# Arginine and proline metabolism - Malus sylvestris (European crab apple)
KEGG pathway msyl00330
Organism: Malus sylvestris (European crab apple) (Eukaryotes > Plants > Eudicots > Rose family)
Genes are placed on KEGG's reference pathway by orthology. The organism may not use every step.
Class: Metabolism > Amino acid metabolism

## Polyamine biosynthesis, arginine => ornithine => putrescine (module M00134, complete in this genome)
1. L-Arginine => L-Ornithine. L-Arginine + H2O <=> L-Ornithine + Urea (R00551, EC 3.5.3.1). Catalysed by arginase: 126629713.
2. L-Ornithine => Putrescine. L-Ornithine <=> Putrescine + CO2 (R00670, EC 4.1.1.17). Catalysed by ornithine decarboxylase: 126621013.

## Polyamine biosynthesis, arginine => agmatine => putrescine => spermidine (module M00133, partly present)
1. L-Arginine => Agmatine. L-Arginine <=> Agmatine + CO2 (R00566, EC 4.1.1.19). Catalysed by arginine decarboxylase: LOC126584952 (126584952), LOC126624674 (126624674).
2. Agmatine => Putrescine. Reaction R01157. No gene is listed for this step.
3. New starting compound: S-Adenosyl-L-methionine => S-Adenosylmethioninamine. S-Adenosyl-L-methionine + H+ <=> S-Adenosylmethioninamine + CO2 (R00178, EC 4.1.1.50). Catalysed by S-adenosylmethionine decarboxylase: 126582997, 126594914, 126595743, 126606535, 126608755, 126609618.
4. S-Adenosylmethioninamine + Putrescine => Spermidine. S-Adenosylmethioninamine + Putrescine <=> 5'-Methylthioadenosine + Spermidine (R01920, EC 2.5.1.16). Catalysed by spermidine synthase: 126595097, 126600779, 126607322, 126624492, 126626219, 126627776.

## Further reactions
  N4-Acetylaminobutanal => 4-Acetamidobutanoate. N4-Acetylaminobutanal + NAD+ + H2O <=> 4-Acetamidobutanoate + NADH + H+ (R05050, EC 1.2.1.3). Catalysed by aldehyde dehydrogenase (NAD+): 126585977, 126595990, 126600749, 126602230, 126602231, 126603976, 126604064, 126626217, 126632808; aldehyde dehydrogenase family 7 member A1: 126604407, 126607185.
  L-Ornithine <=> L-Glutamate 5-semialdehyde. L-Ornithine + 2-Oxoglutarate <=> L-Glutamate 5-semialdehyde + L-Glutamate (R00667, EC 2.6.1.13). Catalysed by ornithine--oxo-acid transaminase: 126587438, 126623716.
  L-Glutamate 5-semialdehyde => L-Glutamate. L-Glutamate 5-semialdehyde + NADP+ + H2O <=> L-Glutamate + NADPH + H+ (R13148, EC 1.2.1.88). Catalysed by 1-pyrroline-5-carboxylate dehydrogenase: 126599851, 126626279.
  4-Guanidinobutanamide => 4-Guanidinobutanoate. 4-Guanidinobutanamide + H2O <=> 4-Guanidinobutanoate + Ammonia (R03180, EC 3.5.1.4). Catalysed by amidase: 126586809.
  Agmatine => N-Carbamoylputrescine. Agmatine + H2O <=> N-Carbamoylputrescine + Ammonia (R01416, EC 3.5.3.12). Catalysed by agmatine deiminase: 126627167.
  4-Aminobutyraldehyde => 4-Aminobutanoate. 4-Aminobutyraldehyde + NADP+ + H2O <=> 4-Aminobutanoate + NADPH + H+ (R01986, EC 1.2.1.3). Catalysed by aldehyde dehydrogenase (NAD+): 126585977, 126595990, 126600749, 126602230, 126602231, 126603976, 126604064, 126626217, 126632808; aldehyde dehydrogenase family 7 member A1: 126604407, 126607185.
  4-Aminobutyraldehyde => 4-Aminobutanoate. 4-Aminobutyraldehyde + NAD+ + H2O <=> 4-Aminobutanoate + NADH + H+ (R02549, EC 1.2.1.3). Catalysed by aldehyde dehydrogenase (NAD+): 126585977, 126595990, 126600749, 126602230, 126602231, 126603976, 126604064, 126626217, 126632808; aldehyde dehydrogenase family 7 member A1: 126604407, 126607185.
  Spermidine => 4-Aminobutyraldehyde. Spermidine + Oxygen + H2O <=> 1,3-Diaminopropane + 4-Aminobutyraldehyde + Hydrogen peroxide (R01914, EC 1.5.3.14). Catalysed by polyamine oxidase: 126589045, 126628380.
  Spermine => Spermidine. Spermine + Oxygen + H2O <=> Spermidine + 3-Aminopropanal + Hydrogen peroxide (R09076, EC 1.5.3.16, 1.5.3.17). Catalysed by spermine oxidase: 126605093, 126605655; polyamine oxidase: 126589045, 126628380; polyamine oxidase: 126582117, 126583428, 126611129, 126612521.
  Spermidine => Putrescine. Spermidine + Oxygen + H2O <=> Putrescine + 3-Aminopropanal + Hydrogen peroxide (R09077, EC 1.5.3.17). Catalysed by polyamine oxidase: 126582117, 126583428, 126611129, 126612521.
  L-Glutamate 5-semialdehyde => L-Glutamate. L-Glutamate 5-semialdehyde + NAD+ + H2O <=> L-Glutamate + NADH + H+ (R00245, EC 1.2.1.88). Catalysed by 1-pyrroline-5-carboxylate dehydrogenase: 126599851, 126626279.
  (S)-1-Pyrroline-5-carboxylate => L-Glutamate. (S)-1-Pyrroline-5-carboxylate + NAD+ + 2 H2O <=> L-Glutamate + NADH + H+ (R00707, EC 1.2.1.88). Catalysed by 1-pyrroline-5-carboxylate dehydrogenase: 126599851, 126626279.
  L-4-Hydroxyglutamate semialdehyde => L-erythro-4-Hydroxyglutamate. L-erythro-4-Hydroxyglutamate + NADH + H+ <=> L-4-Hydroxyglutamate semialdehyde + NAD+ + H2O (R05051, EC 1.2.1.88). Catalysed by 1-pyrroline-5-carboxylate dehydrogenase: 126599851, 126626279.
  L-erythro-4-Hydroxyglutamate => (4R)-4-Hydroxy-2-oxoglutarate. L-erythro-4-Hydroxyglutamate + 2-Oxoglutarate <=> (4R)-4-Hydroxy-2-oxoglutarate + L-Glutamate (R05052, EC 2.6.1.1). Catalysed by aspartate aminotransferase, chloroplastic: 126631857; aspartate aminotransferase, cytoplasmic: 126601379, 126631920, 126633405; aspartate aminotransferase, mitochondrial: ASP1 (126610250).
  L-1-Pyrroline-3-hydroxy-5-carboxylate => L-erythro-4-Hydroxyglutamate. L-1-Pyrroline-3-hydroxy-5-carboxylate + NAD+ + 2 H2O <=> L-erythro-4-Hydroxyglutamate + NADH + H+ (R04444, EC 1.2.1.88). Catalysed by 1-pyrroline-5-carboxylate dehydrogenase: 126599851, 126626279.
  L-1-Pyrroline-3-hydroxy-5-carboxylate => L-erythro-4-Hydroxyglutamate. L-1-Pyrroline-3-hydroxy-5-carboxylate + NADP+ + 2 H2O <=> L-erythro-4-Hydroxyglutamate + NADPH + H+ (R04445, EC 1.2.1.88). Catalysed by 1-pyrroline-5-carboxylate dehydrogenase: 126599851, 126626279.
  Peptide => L-Proline. Peptide + H2O <=> L-Proline + Peptide (R00135, EC 3.4.11.5). Catalysed by proline iminopeptidase: PIP (126586890).

## Modules complete in this genome
  Polyamine biosynthesis, arginine => ornithine => putrescine (M00134)
  Proline metabolism (M00972)
